Folate biosynthesis - Micromonospora profundi
KEGG pathway mprn00790
Organism: Micromonospora profundi (Prokaryotes > Bacteria > Actinomycetota > Micromonospora)
Genes are placed on KEGG's reference pathway by orthology. The organism may not use every step.
Only part of this genome's gene assignments is listed here.
Class: Metabolism > Metabolism of cofactors and vitamins

Tetrahydrofolate biosynthesis, GTP => THF (module M00126, partly present):
(1) GTP => Formamidopyrimidine nucleoside triphosphate. GTP + H2O <=> Formamidopyrimidine nucleoside triphosphate (R00428, EC 3.5.4.16). Catalysed by GTP cyclohydrolase IA: folE (Q3V37_08550).
(2) Formamidopyrimidine nucleoside triphosphate => 2,5-Diaminopyrimidine nucleoside triphosphate. Formamidopyrimidine nucleoside triphosphate + H2O <=> 2,5-Diaminopyrimidine nucleoside triphosphate + Formate (R05046, EC 3.5.4.16). Catalysed by GTP cyclohydrolase IA: folE.
(3) 2,5-Diaminopyrimidine nucleoside triphosphate <=> 2,5-Diamino-6-(5'-triphosphoryl-3',4'-trihydroxy-2'-oxopentyl)-amino-4-oxopyrimidine (R05048, EC 3.5.4.16). Catalysed by GTP cyclohydrolase IA: folE.
(4) 2,5-Diamino-6-(5'-triphosphoryl-3',4'-trihydroxy-2'-oxopentyl)-amino-4-oxopyrimidine => 7,8-Dihydroneopterin 3'-triphosphate. 7,8-Dihydroneopterin 3'-triphosphate + H2O <=> 2,5-Diamino-6-(5'-triphosphoryl-3',4'-trihydroxy-2'-oxopentyl)-amino-4-oxopyrimidine (R04639, EC 3.5.4.16). Catalysed by GTP cyclohydrolase IA: folE.
(5) 7,8-Dihydroneopterin 3'-triphosphate => Dihydroneopterin phosphate. Reaction R04638.
(6) Dihydroneopterin phosphate => 7,8-Dihydroneopterin. Reaction R04621.
- Alternative to steps 5-6: 7,8-Dihydroneopterin 3'-triphosphate => 7,8-Dihydroneopterin. 7,8-Dihydroneopterin 3'-triphosphate + 3 H2O <=> 7,8-Dihydroneopterin + 3 Orthophosphate (R04620, EC 3.1.3.1). Catalysed by alkaline phosphatase D: Q3V37_13370.
(7) 7,8-Dihydroneopterin => 6-(Hydroxymethyl)-7,8-dihydropterin. 7,8-Dihydroneopterin <=> Glycolaldehyde + 6-(Hydroxymethyl)-7,8-dihydropterin (R03504, EC 4.1.2.25). Catalysed by 7,8-dihydroneopterin aldolase/epimerase/oxygenase: folB (Q3V37_08610).
(8) 6-(Hydroxymethyl)-7,8-dihydropterin => 6-Hydroxymethyl-7,8-dihydropterin diphosphate. ATP + 6-(Hydroxymethyl)-7,8-dihydropterin <=> AMP + 6-Hydroxymethyl-7,8-dihydropterin diphosphate (R03503, EC 2.7.6.3). Catalysed by 2-amino-4-hydroxy-6-hydroxymethyldihydropteridine diphosphokinase: folK (Q3V37_08615).
(9) From the product of step 7: 6-(Hydroxymethyl)-7,8-dihydropterin => Dihydropteroate. 6-(Hydroxymethyl)-7,8-dihydropterin + 4-Aminobenzoate <=> Dihydropteroate + H2O (R03066, EC 2.5.1.15). Catalysed by dihydropteroate synthase: folP (Q3V37_03610), folP (Q3V37_08605).
(10) From the product of step 8: 6-Hydroxymethyl-7,8-dihydropterin diphosphate => Dihydropteroate. 6-Hydroxymethyl-7,8-dihydropterin diphosphate + 4-Aminobenzoate <=> Diphosphate + Dihydropteroate (R03067, EC 2.5.1.15). Catalysed by dihydropteroate synthase: folP.
(11) Dihydropteroate => Dihydrofolate. ATP + Dihydropteroate + L-Glutamate <=> ADP + Orthophosphate + Dihydrofolate (R02237, EC 6.3.2.12, 6.3.2.17). Catalysed by dihydrofolate synthase / folylpolyglutamate synthase: Q3V37_13340.
(12) Dihydrofolate <=> Tetrahydrofolate. Reaction R00936 or R00939.

Molybdenum cofactor biosynthesis, GTP => molybdenum cofactor (module M00880, partly present):
(1) GTP => (8S)-3',8-Cyclo-7,8-dihydroguanosine 5'-triphosphate. GTP + S-Adenosyl-L-methionine + Reduced acceptor <=> (8S)-3',8-Cyclo-7,8-dihydroguanosine 5'-triphosphate + 5'-Deoxyadenosine + L-Methionine + Acceptor (R09394, EC 4.1.99.22). Catalysed by GTP 3',8-cyclase: moaA (Q3V37_07260).
(2) (8S)-3',8-Cyclo-7,8-dihydroguanosine 5'-triphosphate => Precursor Z. (8S)-3',8-Cyclo-7,8-dihydroguanosine 5'-triphosphate + H2O <=> Precursor Z + Diphosphate (R11372, EC 4.6.1.17). Catalysed by cyclic pyranopterin monophosphate synthase: moaC (Q3V37_07185).
(3) Precursor Z => Molybdopterin. Precursor Z + 2 Thiocarboxy-[sulfur-carrier protein] <=> Molybdopterin + 2 Sulfur-carrier protein (R09395, EC 2.8.1.12). Catalysed by molybdopterin synthase catalytic subunit: Q3V37_07200.
(4) Molybdopterin => Adenylated molybdopterin. Reaction R09726.
(5) Adenylated molybdopterin => Molybdoenzyme molybdenum cofactor. Adenylated molybdopterin + Molybdate <=> Molybdoenzyme molybdenum cofactor + AMP + H2O (R09735, EC 2.10.1.1). Catalysed by molybdopterin molybdotransferase: Q3V37_03340, Q3V37_07195.

Further reactions:
- GTP => 2,5-Diamino-6-(5-phospho-D-ribosylamino)pyrimidin-4(3H)-one. GTP + 4 H2O <=> Formate + 2,5-Diamino-6-(5-phospho-D-ribosylamino)pyrimidin-4(3H)-one + 2 Orthophosphate (R00425, EC 3.5.4.25). Catalysed by GTP cyclohydrolase II: ribA (Q3V37_23500); 3,4-dihydroxy 2-butanone 4-phosphate synthase / GTP cyclohydrolase II: Q3V37_26515.
- 7,8-Dihydroneopterin => 7,8-Dihydroxanthopterin. 7,8-Dihydroneopterin + Oxygen <=> 7,8-Dihydroxanthopterin + Formate + Glycolaldehyde (R11037, EC 1.13.11.81). Catalysed by 7,8-dihydroneopterin aldolase/epimerase/oxygenase: folB.
- 7,8-Dihydroneopterin <=> 7,8-Dihydromonapterin (R11073, EC 5.1.99.8). Catalysed by 7,8-dihydroneopterin aldolase/epimerase/oxygenase: folB.
- Tetrahydrofolate <=> THF-L-glutamate. ATP + Tetrahydrofolate + L-Glutamate <=> ADP + Orthophosphate + THF-L-glutamate (R00942, EC 6.3.2.17). Catalysed by dihydrofolate synthase / folylpolyglutamate synthase: Q3V37_13340.
- 4a-Hydroxytetrahydrobiopterin => Dihydrobiopterin. 4a-Hydroxytetrahydrobiopterin <=> Dihydrobiopterin + H2O (R04734, EC 4.2.1.96). Catalysed by 4a-hydroxytetrahydrobiopterin dehydratase: Q3V37_11205, Q3V37_15145.
- Molybdoenzyme molybdenum cofactor => Cytidylyl molybdenum cofactor. Molybdoenzyme molybdenum cofactor + CTP <=> Cytidylyl molybdenum cofactor + Diphosphate (R11582, EC 2.7.7.76). Catalysed by molybdenum cofactor cytidylyltransferase: Q3V37_24245.
- Chorismate => 4-Amino-4-deoxychorismate. Chorismate + L-Glutamine <=> 4-Amino-4-deoxychorismate + L-Glutamate (R01716, EC 2.6.1.85). Catalysed by para-aminobenzoate synthetase component II: Q3V37_06610; para-aminobenzoate synthetase component I: Q3V37_22140.
- 4-Amino-4-deoxychorismate => 4-Aminobenzoate. 4-Amino-4-deoxychorismate <=> 4-Aminobenzoate + Pyruvate (R05553, EC 4.1.3.38). Catalysed by 4-amino-4-deoxychorismate lyase: Q3V37_09425.
- THF-polyglutamate <=> THF-polyglutamate. ATP + THF-polyglutamate(n) + L-Glutamate <=> ADP + Orthophosphate + THF-polyglutamate(n+1) (R04241, EC 6.3.2.17). Catalysed by dihydrofolate synthase / folylpolyglutamate synthase: Q3V37_13340.
